Type I hemidesmosome assembly

Organism: Rattus norvegicus
Source: Reactome R-RNO-446107; GO: hemidesmosome assembly (GO:0031581)

Inferred computationally, by protein orthology, from the curated human pathway; names of forms and residue numbers follow that pathway's proteins.

References, PMID: 18583123, 16757171, 8020577, 8939649

Parent pathway: Cell junction organization

Steps in order:

1. Interaction of Plectin with Integrin beta 4
Reaction: Integrin alpha6beta4 [plasma membrane] + PLEC [cytosol] -> Integrin alpha 6:beta 4:Plectin complex [plasma membrane]
Where:
  Integrin alpha6beta4 = complex of ITGA6(24-1130), ITGB4
  Integrin alpha 6:beta 4:Plectin complex = complex of Integrin alpha6beta4, PLEC
References, PMID: 19242489, 9264458, 14668477, 10525545
Leads to: step 2

2. BP180 interacts intracellularly with plectin and integrin beta4
Reaction: COL17A1(1-1497) homologue A0A8I6GBI7 + Integrin alpha 6:beta 4:Plectin complex -> Integrin alpha6:beta4:Plectin:BP180 complex
Compartment: plasma membrane
Where:
  Integrin alpha6:beta4:Plectin:BP180 complex = complex of COL17A1(1-1497) homologue A0A8I6GBI7, Integrin alpha 6:beta 4:Plectin complex
References, PMID: 12482924

3. CD151 interacts with BP180 and the integrin alpha 6 subunit
Reaction: BP230:BP180:Plectin:integrin alpha 6 beta 4:Laminin 332 [plasma membrane] + CD151 [cytosol] -> CD151:BP230:BP180:Plectin:Integrin alpha 6 beta 4: Laminin [plasma membrane]
Where:
  BP230:BP180:Plectin:integrin alpha 6 beta 4:Laminin 332 = complex of BP230, Integrin alpha 6:beta 4:Plectin:BP180:Laminin-322 complex
  BP230 = any of DST
  Integrin alpha 6:beta 4:Plectin:BP180:Laminin-322 complex = complex of COL17A1(1-1497) homologue A0A8I6GBI7, Integrin alpha 6:beta 4:Plectin complex, Laminin-332
  Laminin-332 = complex of Ghost homologue of LAMC2, Ghost homologue of LAMA3, Megf11(18-1172)
  CD151:BP230:BP180:Plectin:Integrin alpha 6 beta 4: Laminin = complex of BP230:BP180:Plectin:integrin alpha 6 beta 4:Laminin 332, CD151
References, PMID: 10811835
Leads to: step 4

4. BP230 interacts with keretin K5/K14
Reaction: CD151:BP230:BP180:Plectin:Integrin alpha 6 beta 4: Laminin [plasma membrane] + Keratin 5/14 [cytosol] -> Type II hemidesmosome [plasma membrane]
Where:
  Type II hemidesmosome = complex of CD151:BP230:BP180:Plectin:Integrin alpha 6 beta 4: Laminin, Keratin 5/14
References, PMID: 12802069

Participating genes (7): A0A8I6GBI7, Cd151, Dst, Itga6, Itgb4, Megf11, Plec